# RNA biosynthesis > DNA-dependent RNA polymerase complexes > RNA polymerase III complex > subunit NRPC1

Organism: Beta vulgaris subsp. vulgaris
Source: MapMan bin assignment (MapMan store resource 534)

Genes assigned to this bin (2):
- bv1_021870_zzne
- bv_002940_ijhe

Identifier: 15.1.3.1
Parent bin: RNA biosynthesis > DNA-dependent RNA polymerase complexes > RNA polymerase III complex
